A KEGG organism pathway
Organism: Serratia liquefaciens (Prokaryotes > Bacteria > Enterobacteria > Serratia)
Projected from a reference pathway through KEGG orthologs, so not all of it need apply to this organism.
Only part of this genome's gene assignments is listed here.

## Reaction sequence 1 (genes listed for only part of it)
1. L-Lysine => Cadaverine. L-Lysine <=> Cadaverine + CO2 (R00462, EC 4.1.1.18). Catalysed by lysine decarboxylase: M495_19635, M495_19665.
2. Cadaverine => 5-Aminopentanal. Reaction R12214.
3. 5-Aminopentanal => 5-Aminopentanoate. 5-Aminopentanal + NAD+ + H2O <=> 5-Aminopentanoate + NADH + H+ (R12215, EC 1.2.1.19). Catalysed by aminobutyraldehyde dehydrogenase: M495_18735, M495_18760.
4. 5-Aminopentanoate <=> 5-Oxopentanoate. Reaction R02274.
5. 5-Oxopentanoate <=> Glutarate. 5-Oxopentanoate + NAD+ + H2O <=> Glutarate + NADH + H+ (R02401, EC 1.2.1.20). Catalysed by succinate-semialdehyde dehydrogenase / glutarate-semialdehyde dehydrogenase: M495_12435, gabD (M495_15785), M495_20625, gabD (M495_21680).
6. Glutarate + 2-Oxoglutarate => (S)-2-Hydroxyglutarate + Succinate. Reaction R12216.
7. (S)-2-Hydroxyglutarate => 2-Oxoglutarate. (S)-2-Hydroxyglutarate + Quinone <=> 2-Oxoglutarate + Hydroquinone (R12217, EC 1.1.5.13). Catalysed by (S)-2-hydroxyglutarate dehydrogenase: M495_09510.

## Further reactions
* Crotonoyl-CoA => (S)-3-Hydroxybutanoyl-CoA. (S)-3-Hydroxybutanoyl-CoA <=> Crotonoyl-CoA + H2O (R03026, EC 4.2.1.17). Catalysed by enoyl-CoA hydratase: M495_15695; 3-hydroxyacyl-CoA dehydrogenase / enoyl-CoA hydratase / 3-hydroxybutyryl-CoA epimerase: fadJ (M495_17330); 3-hydroxyacyl-CoA dehydrogenase / enoyl-CoA hydratase / 3-hydroxybutyryl-CoA epimerase / enoyl-CoA isomerase: fadB (M495_01165).
* (S)-3-Hydroxybutanoyl-CoA <=> Acetoacetyl-CoA. (S)-3-Hydroxybutanoyl-CoA + NAD+ <=> Acetoacetyl-CoA + NADH + H+ (R01975, EC 1.1.1.35). Catalysed by 3-hydroxyacyl-CoA dehydrogenase / enoyl-CoA hydratase / 3-hydroxybutyryl-CoA epimerase: fadJ; 3-hydroxyacyl-CoA dehydrogenase / enoyl-CoA hydratase / 3-hydroxybutyryl-CoA epimerase / enoyl-CoA isomerase: fadB.
* L-Lysine <=> D-Lysine (R00460, EC 5.1.1.10). Catalysed by amino-acid racemase: M495_17530.
* Delta1-Piperideine-2-carboxylate => L-Pipecolate. L-Pipecolate + NADP+ <=> Delta1-Piperideine-2-carboxylate + NADPH + H+ (R02203, EC 1.5.1.21). Catalysed by delta1-piperideine-2-carboxylate reductase: M495_08540.
* 2-Oxoadipate => (R)-2-Hydroxyglutarate. 2-Oxoadipate + Oxygen <=> (R)-2-Hydroxyglutarate + CO2 (R13011, EC 1.13.11.93). Catalysed by 2-oxoadipate dioxygenase/decarboxylase: M495_08085.
* [Dihydrolipoyllysine-residue succinyltransferase] S-glutaryldihydrolipoyllysine => Glutaryl-CoA. Glutaryl-CoA + Enzyme N6-(dihydrolipoyl)lysine <=> CoA + [Dihydrolipoyllysine-residue succinyltransferase] S-glutaryldihydrolipoyllysine (R02571, EC 2.3.1.61). Catalysed by 2-oxoglutarate dehydrogenase E2 component (dihydrolipoamide succinyltransferase): M495_05710.
* Enzyme N6-(dihydrolipoyl)lysine => Enzyme N6-(lipoyl)lysine. Enzyme N6-(dihydrolipoyl)lysine + NAD+ <=> Enzyme N6-(lipoyl)lysine + NADH + H+ (R07618, EC 1.8.1.4). Catalysed by dihydrolipoyl dehydrogenase: M495_20900, M495_23960.

Name of this pathway: Lysine degradation - Serratia liquefaciens
KEGG pathway slq00310
Class: Metabolism > Amino acid metabolism
